# Trpm1
Organism: Rattus norvegicus (translated from human by orthology)
Evidence: text mining, prediction, high-throughput screens or automatic expansion of pathway diagrams; not curated as such by hand
Identifier: Q2WEA5
Protein name: Transient receptor potential cation channel subfamily M member 1

Text-mined or predicted regulation:
- Tp53 (Cellular tumor antigen p53) represses transcription of Trpm1 [GEREDB, PAZAR, DoRothEA confidence D; PMID 19587221]
- Transcription factors without a cited paper, each regulates transcription of Trpm1: A0A8I5ZMQ8, A6KC47, Egr1, Fos, Foxa1, Gata2, Gata3, Hnf4a, Tal1, Tfap2c [PAZAR, DoRothEA confidence D]; Esr1 [HOCOMOCO, PAZAR, DoRothEA confidence C]; Hhex [ReMap, DoRothEA confidence D]